Inorganic Ion Transport and Metabolism in Alkalilimnicola ehrlichii MLHE 1
Subsystem of EMBL GEMs Alkalilimnicola ehrlichii MLHE 1, a genome-scale metabolic model of Alkalilimnicola ehrlichii MLHE 1. It holds 27 reactions and 26 genes.
The model file names no subsystems; reactions are grouped by the subsystem or pathway that their identifiers have in BiGG, VMH, KEGG or MetaCyc, so a group may be only a fragment of its pathway.

reaction | equation | compartment | EC | gene rule | PMID
ASR: Arsenate reductase | Arsenate + 2 Reduced glutathione -> Arsenite + Oxidized glutathione + H2O | cytosol | 1.20.4.1 | WP_011628575.1 | -
CAt6pp: Calcium / sodium antiporter (1:1) | Calcium [cytosol] + Sodium [periplasm] <-> Sodium [cytosol] + Calcium [periplasm] | several | - | WP_011629960.1 | -
CLt3_2pp: Chloride transport out via proton antiport (2:1) (periplasm) | H+ [cytosol] + 2 Chloride [periplasm] -> 2 Chloride [cytosol] + H+ [periplasm] | several | - | WP_011628183.1 | -
CU1Opp: Cuprous Oxidase (Cu+1) | 4 Cu+ + 4 H+ + O2 -> 4 Cu2+ + 2 H2O | periplasm | 1.16.3 | WP_011628245.1 | -
CU2tpp: Copper transport in via permease (no H+) | Cu2+ [periplasm] -> Cu2+ [cytosol] | several | - | - | -
CU2abcpp: Copper (Cu+2) ABC transporter (periplasm) | ATP [cytosol] + Cu2+ [cytosol] + H2O [cytosol] -> ADP [cytosol] + H+ [cytosol] + Phosphate [cytosol] + Cu2+ [periplasm] | several | 3.6.3.4 | WP_011628076.1 | -
FE2abcpp: Iron (II) transport via ABC system (periplasm) | ATP [cytosol] + H2O [cytosol] + Fe2+ [periplasm] -> ADP [cytosol] + Fe2+ [cytosol] + H+ [cytosol] + Phosphate [cytosol] | several | - | WP_011628596.1 or WP_011629092.1 or WP_011629865.1 | -
FEENTERabcpp: Fe-enterobactin transport via ABC system (periplasm) | ATP [cytosol] + H2O [cytosol] + Fe-enterobactin [periplasm] -> ADP [cytosol] + Fe-enterobactin [cytosol] + H+ [cytosol] + Phosphate [cytosol] | several | 3.6.3.34 | - | -
FEENTERR1: Fe-enterobactin reduction (Fe(III)-unloading) | FADH2 + 2 Fe-enterobactin -> 2 Enterochelin + FAD + 2 Fe2+ + 2 H+ | cytosol | - | - | -
FEENTERtex: Enterochelin transport (secretion periplasm) | Enterochelin [periplasm] + H+ [periplasm] -> H+ [cytosol] + Enterochelin [extracellular space] | several | - | WP_011628692.1 or WP_011630372.1 | -
FEROpp: Ferroxidase | 4 Fe2+ + 4 H+ + O2 -> 4 Fe3+ + 2 H2O | periplasm | 1.16.3.1 | WP_011628245.1 | -
FE3abcpp: Iron (III) transport via ABC system (periplasm to cytoplasm) | ATP [cytosol] + H2O [cytosol] + Fe3+ [periplasm] -> ADP [cytosol] + Fe3+ [cytosol] + H+ [cytosol] + Phosphate [cytosol] | several | 3.6.3.30 | WP_011629659.1 and WP_011630307.1 and WP_011630308.1 | -
MG2uabcpp: Magnesium (Mg+2) ABC transporter (ubtake, periplasm) | ATP [cytosol] + H2O [cytosol] + Magnesium [periplasm] -> ADP [cytosol] + H+ [cytosol] + Magnesium [cytosol] + Phosphate [cytosol] | several | 3.6.3.2 | WP_011628573.1 | -
MOBDabcpp: Molybdate transport via ABC system (periplasm) | ATP [cytosol] + H2O [cytosol] + Molybdate [periplasm] -> ADP [cytosol] + H+ [cytosol] + Molybdate [cytosol] + Phosphate [cytosol] | several | 3.6.3.29 | - | -
NAt3pp: Sodium transport out via proton antiport (cytoplasm to periplasm) | Sodium [cytosol] + H+ [periplasm] -> H+ [cytosol] + Sodium [periplasm] | several | - | WP_011628406.1 or WP_011628920.1 | -
NH4tpp: Ammonia reversible transport (periplasm) | Ammonium [periplasm] <-> Ammonium [cytosol] | several | - | none (spontaneous) | -
O2tpp: O2 transport via diffusion (periplasm) | O2 [periplasm] <-> O2 [cytosol] | several | - | none (spontaneous) | -
PIuabcpp: Phosphate transport via ABC system (uptake, periplasm) | ATP [cytosol] + H2O [cytosol] + Phosphate [periplasm] -> ADP [cytosol] + H+ [cytosol] + 2 Phosphate [cytosol] | several | 3.6.3.27 | WP_011628860.1 and WP_011628879.1 and WP_011628880.1 and WP_083761893.1 | -
SALCHS4FEabcpp: Salmochelin S4 Fe III transport via ABC system periplasm | ATP [cytosol] + H2O [cytosol] + Salmochelin-S4-Fe-III [periplasm] -> ADP [cytosol] + H+ [cytosol] + Phosphate [cytosol] + Salmochelin-S4-Fe-III [cytosol] | several | - | - | -
SALCHS4FER1: Salmochelin S4 Fe III reduction Fe III unloading | FADH2 + 2 Salmochelin-S4-Fe-III -> FAD + 2 Fe2+ + 2 H+ + 2 Salmochelin-S4 | cytosol | - | - | -
SALCHS4tex: Salmochelin S4 transport secretion periplasm | H+ [periplasm] + Salmochelin-S4 [periplasm] -> H+ [cytosol] + Salmochelin-S4 [extracellular space] | several | - | - | -
SO4t2pp: Sulfate transport in via proton symport (periplasm to cytoplasm) | H+ [periplasm] + Sulfate [periplasm] -> H+ [cytosol] + Sulfate [cytosol] | several | - | - | -
ZNabcpp: Zinc (Zn+2) transport via ABC system (periplasm) | ATP [cytosol] + H2O [cytosol] + Zinc [periplasm] -> ADP [cytosol] + H+ [cytosol] + Phosphate [cytosol] + Zinc [cytosol] | several | 3.6.3.5 | WP_011628938.1 and WP_011628940.1 and WP_011628941.1 | -
Kt2pp: Potassium transport in via proton symport (periplasm) | H+ [periplasm] + Potassium [periplasm] -> H+ [cytosol] + Potassium [cytosol] | several | - | WP_011630355.1 or (WP_011628403.1 and WP_011630355.1) | -
Kt3pp: Potassium transport out via proton antiport (periplasm) | Potassium [cytosol] + H+ [periplasm] -> H+ [cytosol] + Potassium [periplasm] | several | - | WP_011628920.1 | -
NO2t2rpp: Nitrite transport in via proton symport, reversible (periplasm) | H+ [periplasm] + Nitrite [periplasm] <-> H+ [cytosol] + Nitrite [cytosol] | several | - | WP_011628752.1 | -
NO3t7pp: Nitrate transport in via nitrite antiport (periplasm) | Nitrite [cytosol] + Nitrate [periplasm] -> Nitrate [cytosol] + Nitrite [periplasm] | several | - | WP_011628752.1 | -

Genes: WP_011628575.1, WP_011629960.1, WP_011628183.1, WP_011628245.1, WP_011628076.1, WP_011628596.1, WP_011629092.1, WP_011629865.1, WP_011629659.1, WP_011630307.1, WP_011630308.1, WP_011628692.1, WP_011630372.1, WP_011630355.1, WP_011628403.1, WP_011628920.1, WP_011628573.1, WP_011628406.1, WP_011628752.1, WP_011628860.1, WP_011628879.1, WP_011628880.1, WP_083761893.1, WP_011628938.1, WP_011628940.1, WP_011628941.1